Organism: Lactuca sativa
Source: MapMan bin assignment (PLAZA 5.0)

Genes assigned to this bin (1):
- Lsat_1_v5_gn_8_8281

MapMan bin: Cellular respiration > oxidative phosphorylation > NADH dehydrogenase complex > non-core modules > component NDUFC1
Identifier: 2.4.1.4.6
Parent bin: Cellular respiration > oxidative phosphorylation > NADH dehydrogenase complex > non-core modules
